Organism: Vanilla planifolia
Source: MapMan bin assignment (PLAZA 5.0)

Genes assigned to this bin (2):
- HPP92_011594
- HPP92_005401

MapMan bin: Solute transport > carrier-mediated transport > IT superfamily > phosphate transporter (PHO)
Identifier: 24.2.7.4
Parent bin: Solute transport > carrier-mediated transport > IT superfamily
